Pathway: Valine, leucine and isoleucine degradation - Marinobacter flavimaris
KEGG pathway mfli00280
Organism: Marinobacter flavimaris (Prokaryotes > Bacteria > other Gammaproteobacteria > Marinobacter)
Projected from a reference pathway through KEGG orthologs, so not all of it need apply to this organism.
Only part of this genome's gene assignments is listed here.
Class: Metabolism > Amino acid metabolism

[Reactions]
- L-Leucine <=> 4-Methyl-2-oxopentanoate. L-Leucine + 2-Oxoglutarate <=> 4-Methyl-2-oxopentanoate + L-Glutamate (R01090, EC 2.6.1.42). Catalysed by branched-chain amino acid aminotransferase: ACGK9W_20860.
- 3-Methylbutanoyl-CoA => 3-Methylcrotonyl-CoA. 3-Methylbutanoyl-CoA + FAD <=> 3-Methylcrotonyl-CoA + FADH2 (R04095, EC 1.3.8.7). Catalysed by acyl-CoA dehydrogenase: ACGK9W_18490.
- 3-Methylcrotonyl-CoA => 3-Methylglutaconyl-CoA. ATP + 3-Methylcrotonyl-CoA + HCO3- <=> ADP + Orthophosphate + 3-Methylglutaconyl-CoA (R04138, EC 6.4.1.4). Catalysed by 3-methylcrotonyl-CoA carboxylase alpha subunit: ACGK9W_02245.
- (S)-2-Methylbutanoyl-CoA => 2-Methylbut-2-enoyl-CoA. (S)-2-Methylbutanoyl-CoA + Acceptor <=> 2-Methylbut-2-enoyl-CoA + Reduced acceptor (R03172, EC 1.3.8.7). Catalysed by acyl-CoA dehydrogenase: ACGK9W_18490.
- 2-Methylbut-2-enoyl-CoA => (2S,3S)-3-Hydroxy-2-methylbutanoyl-CoA. (2S,3S)-3-Hydroxy-2-methylbutanoyl-CoA <=> 2-Methylbut-2-enoyl-CoA + H2O (R04204, EC 4.2.1.17). Catalysed by 3-hydroxyacyl-CoA dehydrogenase / enoyl-CoA hydratase / 3-hydroxybutyryl-CoA epimerase / enoyl-CoA isomerase: fadB (ACGK9W_05105).
- (2S,3S)-3-Hydroxy-2-methylbutanoyl-CoA <=> 2-Methylacetoacetyl-CoA. (2S,3S)-3-Hydroxy-2-methylbutanoyl-CoA + NAD+ <=> 2-Methylacetoacetyl-CoA + NADH + H+ (R04203, EC 1.1.1.35). Catalysed by 3-hydroxyacyl-CoA dehydrogenase / enoyl-CoA hydratase / 3-hydroxybutyryl-CoA epimerase / enoyl-CoA isomerase: fadB.
- Acetyl-CoA <=> Acetoacetyl-CoA. 2 Acetyl-CoA <=> CoA + Acetoacetyl-CoA (R00238, EC 2.3.1.9). Catalysed by acetyl-CoA C-acetyltransferase: ACGK9W_10005.
- 2-Methylpropanoyl-CoA => 2-Methylprop-2-enoyl-CoA. 2-Methylpropanoyl-CoA + Acceptor <=> 2-Methylprop-2-enoyl-CoA + Reduced acceptor (R02661, EC 1.3.8.7). Catalysed by acyl-CoA dehydrogenase: ACGK9W_18490.
- 2-Methylprop-2-enoyl-CoA => (S)-3-Hydroxyisobutyryl-CoA. 2-Methylprop-2-enoyl-CoA + H2O <=> (S)-3-Hydroxyisobutyryl-CoA (R04224, EC 4.2.1.17). Catalysed by 3-hydroxyacyl-CoA dehydrogenase / enoyl-CoA hydratase / 3-hydroxybutyryl-CoA epimerase / enoyl-CoA isomerase: fadB.
- (S)-3-Hydroxyisobutyrate <=> (S)-Methylmalonate semialdehyde. (S)-3-Hydroxyisobutyrate + NAD+ <=> (S)-Methylmalonate semialdehyde + NADH + H+ (R05066, EC 1.1.1.31). Catalysed by 3-hydroxyisobutyrate dehydrogenase: mmsB (ACGK9W_01855).
- 3-Methylcrotonyl-CoA <=> 3-Hydroxyisovaleryl-CoA. 3-Hydroxyisovaleryl-CoA <=> 3-Methylcrotonyl-CoA + H2O (R04137, EC 4.2.1.17). Catalysed by 3-hydroxyacyl-CoA dehydrogenase / enoyl-CoA hydratase / 3-hydroxybutyryl-CoA epimerase / enoyl-CoA isomerase: fadB.
- L-Valine <=> 3-Methyl-2-oxobutanoic acid. L-Valine + 2-Oxoglutarate <=> 3-Methyl-2-oxobutanoic acid + L-Glutamate (R01214, EC 2.6.1.42). Catalysed by branched-chain amino acid aminotransferase: ACGK9W_20860.
- L-Isoleucine <=> (S)-3-Methyl-2-oxopentanoic acid. L-Isoleucine + 2-Oxoglutarate <=> (S)-3-Methyl-2-oxopentanoic acid + L-Glutamate (R02199, EC 2.6.1.42). Catalysed by branched-chain amino acid aminotransferase: ACGK9W_20860.
- L-3-Aminoisobutanoate <=> (S)-Methylmalonate semialdehyde. L-3-Aminoisobutanoate + 2-Oxoglutarate <=> (S)-Methylmalonate semialdehyde + L-Glutamate (R04188, EC 2.6.1.22). Catalysed by 4-aminobutyrate aminotransferase / (S)-3-amino-2-methylpropionate transaminase / 5-aminovalerate transaminase: gabT (ACGK9W_16730).
